Organism: Zea mays
Source: MapMan bin assignment (PLAZA 5.0)

Component E1 (4):
LOC100383412, LOC100383579, LOC103639200, LOC100383847

Component E2 (2):
LOC100280624, LOC100284269

Dihydrolipoamide component E3 (2):
- LOC100501719 (Dihydrolipoyl dehydrogenase)
- LOC103650140 (dihydrolipoyl dehydrogenase 1, mitochondrial)

MapMan bin: Cellular respiration > tricarboxylic acid cycle > 2-oxoglutarate dehydrogenase complex
Identifier: 2.3.4
Parent bin: Cellular respiration > tricarboxylic acid cycle
Child terms with annotated genes: Cellular respiration > tricarboxylic acid cycle > 2-oxoglutarate dehydrogenase complex > component E1 (4); Cellular respiration > tricarboxylic acid cycle > 2-oxoglutarate dehydrogenase complex > component E2 (2); Cellular respiration > tricarboxylic acid cycle > 2-oxoglutarate dehydrogenase complex > dihydrolipoamide dehydrogenase component E3 (2)
